L-serine biosynthesis in Hymenobacter crusticola

Class: Amino-acid biosynthesis. Proteins placed by automatic annotation (unreviewed entries).

Sub-pathway: L-serine from 3-phospho-D-glycerate
Step 1 of 3: phosphoglycerate dehydrogenase (EC 1.1.1.95); 2-oxoglutarate reductase (EC 1.1.1.399). Genes: BXP70_20375 (A0A243W988)
  (2R)-3-phosphoglycerate + NAD(+) = 3-phosphooxypyruvate + NADH + H(+) [RHEA:12641]
  (R)-2-hydroxyglutarate + NAD(+) = 2-oxoglutarate + NADH + H(+) [RHEA:49612]
Step 2 of 3: phosphoserine transaminase (EC 2.6.1.52). Genes: BXP70_11370 (A0A243WFR8)
  O-phospho-L-serine + 2-oxoglutarate = 3-phosphooxypyruvate + L-glutamate [RHEA:14329]
  4-(phosphooxy)-L-threonine + 2-oxoglutarate = (R)-3-hydroxy-2-oxo-4-phosphooxybutanoate + L-glutamate [RHEA:16573]
